One subsystem of EMBL GEMs Sulfurospirillum arsenophilum NBRC 109478, a genome-scale metabolic model of Sulfurospirillum arsenophilum NBRC 109478: 4 reactions and 3 genes.
The model file names no subsystems; reactions are grouped by the subsystem or pathway that their identifiers have in BiGG, VMH, KEGG or MetaCyc, so a group may be only a fragment of its pathway.

1. N-Acetylneuraminate pyruvate-lyase, EC 2.5.1.56
   N-Acetyl-D-mannosamine + H2O + Phosphoenolpyruvate -> N-Acetylneuraminate + Phosphate  (cytosol)
   Genes: WP_041960227.1

2. Murein polymerizing transglycosylase
   2 Undecaprenyl-diphospho-N-acetylmuramoyl-(N-acetylglucosamine)-L-ala-D-glu-meso-2,6-diaminopimeloyl-D-ala-D-ala [cytosol] -> 2 H+ [cytosol] + 2 Undecaprenyl diphosphate [cytosol] + Two linked disacharide pentapeptide murein units (uncrosslinked, middle of chain) [periplasm]
   Genes: WP_041958287.1 or WP_041958311.1

3. Murein D,D-carboxypeptidase (murein5p5p) (periplasm), EC 3.4.16.4
   H2O + Two linked disacharide pentapeptide murein units (uncrosslinked, middle of chain) -> D-Alanine + Two linked disacharide pentapeptide and tetrapeptide murein units (uncrosslinked, middle of chain)  (periplasm)

4. Murein D,D-carboxypeptidase (murein5p4p) (periplasm), EC 3.4.16.4
   H2O + Two linked disacharide pentapeptide and tetrapeptide murein units (uncrosslinked, middle of chain) -> D-Alanine + Two linked disacharide tetrapeptide murein units (uncrosslinked, middle of chain)  (periplasm)

Subsystem: Murein Biosynthesis